GMP biosynthesis in Bos grunniens

Class: Purine metabolism. Proteins placed by automatic annotation (unreviewed entries).

Sub-pathway: GMP from XMP (L-Gln route)
Step 1 of 1: GMP synthase (glutamine-hydrolyzing) (EC 6.3.5.2). Genes: GMPS (A0A8B9WRE0)
  XMP + L-glutamine + ATP + H2O = GMP + L-glutamate + AMP + diphosphate + 2 H(+) [RHEA:11680]

Not placed at a step:
Other members. Genes: GMPS (A0A8B9WQY3)
